RNA processing > organelle machinery > pre-mRNA splicing > mitochondrial RNA splicing > group-II intron splicing
Coffea canephora, MapMan bin assignment (PLAZA 5.0)

Identifier: 16.11.4.2.1
Parent bin: RNA processing > organelle machinery > pre-mRNA splicing > mitochondrial RNA splicing
Child terms with annotated genes: RNA processing > organelle machinery > pre-mRNA splicing > mitochondrial RNA splicing > group-II intron splicing > splicing factor (MISF26) (1); RNA processing > organelle machinery > pre-mRNA splicing > mitochondrial RNA splicing > group-II intron splicing > splicing factor (MISF68) (1); RNA processing > organelle machinery > pre-mRNA splicing > mitochondrial RNA splicing > group-II intron splicing > splicing factor (MISF74) (1); RNA processing > organelle machinery > pre-mRNA splicing > mitochondrial RNA splicing > group-II intron splicing > RNA helicase (PMH) (1); RNA processing > organelle machinery > pre-mRNA splicing > mitochondrial RNA splicing > group-II intron splicing > splicing factor (mTERF) (1); RNA processing > organelle machinery > pre-mRNA splicing > mitochondrial RNA splicing > group-II intron splicing > trans-splicing factor (OTP43) (2); RNA processing > organelle machinery > pre-mRNA splicing > mitochondrial RNA splicing > group-II intron splicing > splicing factor (WTF9) (1); RNA processing > organelle machinery > pre-mRNA splicing > mitochondrial RNA splicing > group-II intron splicing > splicing factor (mCSF) (2)

RNA processing > organelle machinery > pre-mRNA splicing > mitochondrial RNA splicing > group-II intron splicing > splicing factor (MISF26) (1):
Cc07_g13560

RNA processing > organelle machinery > pre-mRNA splicing > mitochondrial RNA splicing > group-II intron splicing > splicing factor (MISF68) (1):
Cc04_g03450

RNA processing > organelle machinery > pre-mRNA splicing > mitochondrial RNA splicing > group-II intron splicing > splicing factor (MISF74) (1):
- Cc04_g09230

RNA processing > organelle machinery > pre-mRNA splicing > mitochondrial RNA splicing > group-II intron splicing > RNA helicase (PMH) (1):
- Cc05_g00550

RNA processing > organelle machinery > pre-mRNA splicing > mitochondrial RNA splicing > group-II intron splicing > splicing factor (mTERF) (1):
- Cc05_g00150

RNA processing > organelle machinery > pre-mRNA splicing > mitochondrial RNA splicing > group-II intron splicing > trans-splicing factor (OTP43) (2):
- Cc06_g20550
- Cc04_g15920

RNA processing > organelle machinery > pre-mRNA splicing > mitochondrial RNA splicing > group-II intron splicing > splicing factor (WTF9) (1):
Cc11_g04820

RNA processing > organelle machinery > pre-mRNA splicing > mitochondrial RNA splicing > group-II intron splicing > splicing factor (mCSF) (2):
Cc05_g13790, Cc02_g37020
